N-acetylneuraminate degradation in Salinibacterium xinjiangense

Class: Amino-sugar metabolism. Proteins placed by automatic annotation (unreviewed entries).

Sub-pathway: D-fructose 6-phosphate from N-acetylneuraminate
Step 3 of 5: N-acylglucosamine-6-phosphate 2-epimerase (EC 5.1.3.9). Genes: SAMN06296378_1239 (A0A2C8ZAY5)
  an N-acyl-D-glucosamine 6-phosphate = an N-acyl-D-mannosamine 6-phosphate [RHEA:23932]
Step 5 of 5: glucosamine-6-phosphate deaminase (EC 3.5.99.6). Genes: nagB (SAMN06296378_1236, A0A2C8ZB53)
  alpha-D-glucosamine 6-phosphate + H2O = beta-D-fructose 6-phosphate + NH4(+) [RHEA:12172]
